Organism: Desulfurispirillum indicum S5. Proteins placed by automatic annotation (unreviewed entries).

Sub-pathway: IMP from 5-formamido-1-(5-phospho-D-ribosyl)imidazole-4-carboxamide
Step 1 of 1: IMP cyclohydrolase (EC 3.5.4.10); phosphoribosylaminoimidazolecarboxamide formyltransferase (EC 2.1.2.3). Genes: purH (Selin_1351, E6W5Q5)
  IMP + H2O = 5-formamido-1-(5-phospho-D-ribosyl)imidazole-4-carboxamide [RHEA:18445]
  (6R)-10-formyltetrahydrofolate + 5-amino-1-(5-phospho-beta-D-ribosyl)imidazole-4-carboxamide = 5-formamido-1-(5-phospho-D-ribosyl)imidazole-4-carboxamide + (6S)-5,6,7,8-tetrahydrofolate [RHEA:22192]

Sub-pathway: N(1)-(5-phospho-D-ribosyl)glycinamide from 5-phospho-alpha-D-ribose 1-diphosphate
Step 1 of 2: amidophosphoribosyltransferase (EC 2.4.2.14). Genes: purF (Selin_2125, E6W391)
  5-phospho-beta-D-ribosylamine + L-glutamate + diphosphate = 5-phospho-alpha-D-ribose 1-diphosphate + L-glutamine + H2O [RHEA:14905]
Step 2 of 2: phosphoribosylamine--glycine ligase (EC 6.3.4.13). Genes: purD (Selin_2453, E6W589)
  5-phospho-beta-D-ribosylamine + glycine + ATP = N(1)-(5-phospho-beta-D-ribosyl)glycinamide + ADP + phosphate + H(+) [RHEA:17453]

Sub-pathway: N(2)-formyl-N(1)-(5-phospho-D-ribosyl)glycinamide from N(1)-(5-phospho-D-ribosyl)glycinamide (10-formyl THF route)
Step 1 of 1: phosphoribosylglycinamide formyltransferase 1 (EC 2.1.2.2). Genes: purN (Selin_2458, E6W594)
  N(1)-(5-phospho-beta-D-ribosyl)glycinamide + (6R)-10-formyltetrahydrofolate = N(2)-formyl-N(1)-(5-phospho-beta-D-ribosyl)glycinamide + (6S)-5,6,7,8-tetrahydrofolate + H(+) [RHEA:15053]

Sub-pathway: 5-amino-1-(5-phospho-D-ribosyl)imidazole from N(2)-formyl-N(1)-(5-phospho-D-ribosyl)glycinamide
Step 1 of 2: phosphoribosylformylglycinamidine synthase (EC 6.3.5.3). Genes: purS (Selin_1785, E6W193), purL (Selin_1787, E6W195)
  N(2)-formyl-N(1)-(5-phospho-beta-D-ribosyl)glycinamide + L-glutamine + ATP + H2O = 2-formamido-N(1)-(5-O-phospho-beta-D-ribosyl)acetamidine + L-glutamate + ADP + phosphate + H(+) [RHEA:17129]
Step 1 of 2: phosphoribosylformylglycinamidine synthase (EC 6.3.5.3); glutaminase (EC 3.5.1.2). Genes: purQ (Selin_1786, E6W194)
  N(2)-formyl-N(1)-(5-phospho-beta-D-ribosyl)glycinamide + L-glutamine + ATP + H2O = 2-formamido-N(1)-(5-O-phospho-beta-D-ribosyl)acetamidine + L-glutamate + ADP + phosphate + H(+) [RHEA:17129]
  L-glutamine + H2O = L-glutamate + NH4(+) [RHEA:15889]
Step 2 of 2: phosphoribosylformylglycinamidine cyclo-ligase (EC 6.3.3.1). Genes: purM (Selin_2459, E6W595)
  2-formamido-N(1)-(5-O-phospho-beta-D-ribosyl)acetamidine + ATP = 5-amino-1-(5-phospho-beta-D-ribosyl)imidazole + ADP + phosphate + H(+) [RHEA:23032]

Sub-pathway: 5-amino-1-(5-phospho-D-ribosyl)imidazole-4-carboxylate from 5-amino-1-(5-phospho-D-ribosyl)imidazole (N5-CAIR route)
Step 2 of 2: 5-(carboxyamino)imidazole ribonucleotide mutase (EC 5.4.99.18). Genes: purE (Selin_0556, E6W0X2), purE (Selin_2356, E6W4J9)
  5-carboxyamino-1-(5-phospho-D-ribosyl)imidazole + H(+) = 5-amino-1-(5-phospho-D-ribosyl)imidazole-4-carboxylate [RHEA:13193]

Sub-pathway: 5-amino-1-(5-phospho-D-ribosyl)imidazole-4-carboxamide from 5-amino-1-(5-phospho-D-ribosyl)imidazole-4-carboxylate
Step 1 of 2: phosphoribosylaminoimidazolesuccinocarboxamide synthase (EC 6.3.2.6). Genes: purC (Selin_1784, E6W192)
  5-amino-1-(5-phospho-D-ribosyl)imidazole-4-carboxylate + L-aspartate + ATP = (2S)-2-[5-amino-1-(5-phospho-beta-D-ribosyl)imidazole-4-carboxamido]succinate + ADP + phosphate + 2 H(+) [RHEA:22628]
Step 2 of 2: adenylosuccinate lyase (EC 4.3.2.2). Genes: Selin_2455 (E6W591)
  N(6)-(1,2-dicarboxyethyl)-AMP = fumarate + AMP [RHEA:16853]
  (2S)-2-[5-amino-1-(5-phospho-beta-D-ribosyl)imidazole-4-carboxamido]succinate = 5-amino-1-(5-phospho-beta-D-ribosyl)imidazole-4-carboxamide + fumarate [RHEA:23920]

Pathway: IMP biosynthesis via de novo pathway (purine metabolism) in Desulfurispirillum indicum S5.
